Lipids in Flagellimonas eckloniae DOKDO 007
Subsystem of EMBL GEMs Flagellimonas eckloniae DOKDO 007, a genome-scale metabolic model of Flagellimonas eckloniae DOKDO 007. It holds 7 reactions and 6 genes.
The model file names no subsystems; reactions are grouped by the subsystem or pathway that their identifiers have in BiGG, VMH, KEGG or MetaCyc, so a group may be only a fragment of its pathway.

reaction | equation | compartment | EC | gene rule | PMID
ACACT5r_1: Acetyl CoA C acyltransferase  decanoyl CoA | Acetyl-CoA + Decanoyl CoA <-> 3-Oxododecanoyl-CoA + Coenzyme A | cytosol | 2.3.1.16 | WP_055392283.1 | -
ACACT6r_1: Acetyl CoA C acyltransferase  dodecanoyl CoA | Acetyl-CoA + Dodecanoyl CoA n C120CoA <-> 3-Oxotetradecanoyl-CoA + Coenzyme A | cytosol | - | WP_055392283.1 | -
ACOAD20: Acyl CoA dehydrogenase  2 methylbutnoyl CoA | O2 + 2 2-Methylbutanoyl-CoA -> 2 H2O + 2 Trans-2-Methylbut-2-enoyl-CoA | cytosol | 1.3.99.2 | WP_055392282.1 | -
ACOAD4_1: Acyl CoA dehydrogenase  decanoyl CoA | Nicotinamide adenine dinucleotide + Decanoyl CoA <-> Trans-Dec-2-enoyl-CoA + H+ + Nicotinamide adenine dinucleotide - reduced | cytosol | 1.1.1, 1.3.99.3 | WP_055396905.1 | -
ACOAD5_1: Acyl CoA dehydrogenase  dodecanoyl CoA | Nicotinamide adenine dinucleotide + Dodecanoyl CoA n C120CoA <-> H+ + Nicotinamide adenine dinucleotide - reduced + Trans Dodec 2 enoyl CoA | cytosol | - | WP_055396905.1 | -
HACOADr: 3 hydroxyacyl CoA dehydrogenase | Nicotinamide adenine dinucleotide + 3-Hydroxy-2-methylpropanoate -> H+ + Nicotinamide adenine dinucleotide - reduced + S Methylmalonate semialdehyde | cytosol | - | WP_055392284.1 | -
KAS2: B-ketoacyl synthetase (n-C14:0) | Acetyl-CoA + 17 H+ + 6 Malonyl-CoA + 12 Nicotinamide adenine dinucleotide phosphate - reduced -> 6 CO2 + 7 Coenzyme A + 5 H2O + 12 Nicotinamide adenine dinucleotide phosphate + Tetradecanoate (n-C14:0) | cytosol | 2.3.1.41 | WP_055396021.1 and WP_055396961.1 | -

Genes: WP_055392283.1, WP_055392282.1, WP_055396905.1, WP_055392284.1, WP_055396021.1, WP_055396961.1